Organism: Bacillus salacetis. Proteins placed by automatic annotation (unreviewed entries).

Sub-pathway: acetyl-CoA from myo-inositol
Step 7 of 7: methylmalonate-semialdehyde dehydrogenase (CoA acylating) (EC 1.2.1.27). Genes: mmsA (D3H55_21545, A0A3A1QNZ3)
  3-oxopropanoate + NAD(+) + CoA + H2O = hydrogencarbonate + acetyl-CoA + NADH + H(+) [RHEA:76615]
  2-methyl-3-oxopropanoate + NAD(+) + CoA + H2O = propanoyl-CoA + hydrogencarbonate + NADH + H(+) [RHEA:20804]

Pathway: myo-inositol degradation into acetyl-CoA (polyol metabolism) in Bacillus salacetis.
